Amino acid metabolism > biosynthesis > shikimate family > tryptophan > anthranilate synthase heterodimer > subunit beta
Schrenkiella parvula, MapMan bin assignment (PLAZA 5.0)

Identifier: 4.1.5.3.1.2
Parent bin: Amino acid metabolism > biosynthesis > shikimate family > tryptophan > anthranilate synthase heterodimer

Genes assigned to this bin (1):
- Sp1g23070
